Organism: Clostridium tepidiprofundi DSM 19306. Proteins placed by automatic annotation (unreviewed entries).

Member: tRNA-guanosine(34) preQ1 transglycosylase (EC 2.4.2.29). Genes: tgt (CLTEP_04230, A0A151B807)
  7-aminomethyl-7-carbaguanine + guanosine(34) in tRNA = 7-aminomethyl-7-carbaguanosine(34) in tRNA + guanine [RHEA:24104]
Member: S-adenosylmethionine:tRNA ribosyltransferase-isomerase (EC 2.4.99.17). Genes: queA (CLTEP_04240, A0A151B8B0)
  7-aminomethyl-7-carbaguanosine(34) in tRNA + S-adenosyl-L-methionine = epoxyqueuosine(34) in tRNA + adenine + L-methionine + 2 H(+) [RHEA:32155]
Member: epoxyqueuosine reductase (EC 1.17.99.6). Genes: queH (CLTEP_11210, A0A151B5M8)
  epoxyqueuosine(34) in tRNA + AH2 = queuosine(34) in tRNA + A + H2O [RHEA:32159]

Pathway: tRNA-queuosine biosynthesis (trna modification) in Clostridium tepidiprofundi DSM 19306.
